Lipoprotein biosynthesis (diacylglyceryl transfer) in Gemmatimonas aurantiaca T-27

Class: Protein modification. Proteins placed by automatic annotation (unreviewed entries).

Member: phosphatidylglycerol--prolipoprotein diacylglyceryl transferase (EC 2.5.1.145). Genes: lgt (GAU_0618, C1A600)
  L-cysteinyl-[prolipoprotein] + a 1,2-diacyl-sn-glycero-3-phospho-(1'-sn-glycerol) = an S-1,2-diacyl-sn-glyceryl-L-cysteinyl-[prolipoprotein] + sn-glycerol 1-phosphate + H(+) [RHEA:56712]
